One subsystem of Paraburkholderia_fungorum_MAG_07__testmultiplegenomes_RAST_fbamodel_SEED_model (TheMEMOLab/SalmonMicrobialGenomeAtlas_SMGA), a genome-scale metabolic model of Paraburkholderia fungorum: 17 reactions and 39 genes.
The model file names no subsystems; reactions are grouped by the subsystem or pathway that their identifiers have in BiGG, VMH, KEGG or MetaCyc, so a group may be only a fragment of its pathway.

- 2-Oxoglutarate + L-histidinol-phosphate ⇌ L-Glutamate + imidazole acetol-phosphate in the cytosol_0. 5-Amino-2-oxopentanoate:2-oxoglutarate aminotransferase (EC 2.6.1.9), encoded by (Paraburkholderia_fungorum_MAG_07__testmultiplegenomes.RAST.CDS.6132 or Paraburkholderia_fungorum_MAG_07__testmultiplegenomes.RAST.CDS.5762) and Paraburkholderia_fungorum_MAG_07__testmultiplegenomes.RAST.CDS.9302.
- H2O + N-Formyl-L-glutamate ⇌ L-Glutamate + Formate in the cytosol_0. N-Formyl-L-glutamate amidohydrolase (EC 3.5.1.68), encoded by Paraburkholderia_fungorum_MAG_07__testmultiplegenomes.RAST.CDS.9076.
- L-Glutamate + Formamide → H2O + N-Formimino-L-glutamate in the cytosol_0. N-Formimino-L-glutamate formiminohydrolase (EC 3.5.3.8), encoded by Paraburkholderia_fungorum_MAG_07__testmultiplegenomes.RAST.CDS.981.
- H2O + N-Formimino-L-glutamate ⇌ NH3 + N-Formyl-L-glutamate in the cytosol_0. N-Formimino-L-glutamate iminohydrolase (EC 3.5.3.13), encoded by Paraburkholderia_fungorum_MAG_07__testmultiplegenomes.RAST.CDS.9075.
- ATP + PRPP → PPi + H+ + Phosphoribosyl-ATP in the cytosol_0. 1 5 phospho D ribosyl ATP diphosphate phospho alpha D ribosyl transferase (EC 2.4.2.17), encoded by Paraburkholderia_fungorum_MAG_07__testmultiplegenomes.RAST.CDS.4601 or Paraburkholderia_fungorum_MAG_07__testmultiplegenomes.RAST.CDS.6130.
- H2O + Phosphoribosyl-ATP → PPi + 2 H+ + Phosphoribosyl-AMP in the cytosol_0. Phosphoribosyl-ATP pyrophosphohydrolase (EC 3.6.1.31), encoded by Paraburkholderia_fungorum_MAG_07__testmultiplegenomes.RAST.CDS.6139.
- H2O + Phosphoribosyl-AMP ⇌ phosphoribosylformiminoaicar-phosphate in the cytosol_0. 1-(5-phospho-D-ribosyl)-AMP 1,6-hydrolase (EC 3.5.4.19), encoded by Paraburkholderia_fungorum_MAG_07__testmultiplegenomes.RAST.CDS.6138.
- H+ + phosphoribosylformiminoaicar-phosphate ⇌ phosphoribulosylformimino-AICAR-phosphate in the cytosol_0. N 5 Phospho D ribosylformimino 5 amino 1 5 phospho D ribosyl 4 imidazolecarboxamide ketol isomerase (EC 5.3.1.16), encoded by Paraburkholderia_fungorum_MAG_07__testmultiplegenomes.RAST.CDS.6136.
- L-Glutamine + phosphoribulosylformimino-AICAR-phosphate → L-Glutamate + 2 H+ + D-erythro-imidazol-glycerol-phosphate + AICAR in the cytosol_0. Imidazole-glycerol-3-phosphate synthase (EC 2.4.2.-, 4.1.3.-, 4.3.2.10), encoded by Paraburkholderia_fungorum_MAG_07__testmultiplegenomes.RAST.CDS.6135 or Paraburkholderia_fungorum_MAG_07__testmultiplegenomes.RAST.CDS.6137.
- D-erythro-imidazol-glycerol-phosphate → H2O + imidazole acetol-phosphate in the cytosol_0. D-erythro-1-(Imidazol-4-yl)glycerol 3-phosphate hydro-lyase (EC 4.2.1.19), encoded by Paraburkholderia_fungorum_MAG_07__testmultiplegenomes.RAST.CDS.6133.
- H2O + L-histidinol-phosphate → Phosphate + L-Histidinol in the cytosol_0. L-Histidinol-phosphate phosphohydrolase (EC 3.1.3.15), encoded by Paraburkholderia_fungorum_MAG_07__testmultiplegenomes.RAST.CDS.5992.
- NAD + L-Histidinol ⇌ NADH + H+ + L-Histidinal in the cytosol_0. L-Histidinol:NAD+ oxidoreductase (EC 1.1.1.23), encoded by Paraburkholderia_fungorum_MAG_07__testmultiplegenomes.RAST.CDS.6131.
- H2O + NAD + L-Histidinal → NADH + 2 H+ + L-Histidine in the cytosol_0. L-Histidinal:NAD+ oxidoreductase (EC 1.1.1.23), encoded by Paraburkholderia_fungorum_MAG_07__testmultiplegenomes.RAST.CDS.6131.
- L-Histidine → NH3 + Urocanate in the cytosol_0. L histidine ammonia lyase urocanate forming (EC 4.3.1.3), encoded by Paraburkholderia_fungorum_MAG_07__testmultiplegenomes.RAST.CDS.9070 or Paraburkholderia_fungorum_MAG_07__testmultiplegenomes.RAST.CDS.8627.
- H+ + 4-Imidazolone-5-propanoate ⇌ H2O + Urocanate in the cytosol_0. 4,5-Dihydro-4-oxo-5-imidazolepropanoate hydro-lyase (EC 4.2.1.49), encoded by Paraburkholderia_fungorum_MAG_07__testmultiplegenomes.RAST.CDS.9072.
- H2O + H+ + 4-Imidazolone-5-propanoate → N-Formimino-L-glutamate in the cytosol_0. 4-imidazolone-5-propanoate amidohydrolase (EC 3.5.2.7), encoded by Paraburkholderia_fungorum_MAG_07__testmultiplegenomes.RAST.CDS.9074.
- H2O + NAD + Imidazole acetaldehyde → NADH + 2 H+ + 4-Imidazoleacetate in the cytosol_0. Imidazole acetaldehyde:NAD+ oxidoreductase (EC 1.2.1.3), encoded by Paraburkholderia_fungorum_MAG_07__testmultiplegenomes.RAST.CDS.7196 or Paraburkholderia_fungorum_MAG_07__testmultiplegenomes.RAST.CDS.1364 or Paraburkholderia_fungorum_MAG_07__testmultiplegenomes.RAST.CDS.8483 or Paraburkholderia_fungorum_MAG_07__testmultiplegenomes.RAST.CDS.4059 or Paraburkholderia_fungorum_MAG_07__testmultiplegenomes.RAST.CDS.3570 or Paraburkholderia_fungorum_MAG_07__testmultiplegenomes.RAST.CDS.5143 or Paraburkholderia_fungorum_MAG_07__testmultiplegenomes.RAST.CDS.3997 or Paraburkholderia_fungorum_MAG_07__testmultiplegenomes.RAST.CDS.292 or Paraburkholderia_fungorum_MAG_07__testmultiplegenomes.RAST.CDS.1179 or Paraburkholderia_fungorum_MAG_07__testmultiplegenomes.RAST.CDS.1781 or Paraburkholderia_fungorum_MAG_07__testmultiplegenomes.RAST.CDS.5439 or Paraburkholderia_fungorum_MAG_07__testmultiplegenomes.RAST.CDS.430 or Paraburkholderia_fungorum_MAG_07__testmultiplegenomes.RAST.CDS.605 or Paraburkholderia_fungorum_MAG_07__testmultiplegenomes.RAST.CDS.5255 or Paraburkholderia_fungorum_MAG_07__testmultiplegenomes.RAST.CDS.891 or Paraburkholderia_fungorum_MAG_07__testmultiplegenomes.RAST.CDS.3781 or Paraburkholderia_fungorum_MAG_07__testmultiplegenomes.RAST.CDS.1558 or Paraburkholderia_fungorum_MAG_07__testmultiplegenomes.RAST.CDS.5454 or Paraburkholderia_fungorum_MAG_07__testmultiplegenomes.RAST.CDS.2887.

Genes: Paraburkholderia_fungorum_MAG_07__testmultiplegenomes.RAST.CDS.6132, Paraburkholderia_fungorum_MAG_07__testmultiplegenomes.RAST.CDS.5762, Paraburkholderia_fungorum_MAG_07__testmultiplegenomes.RAST.CDS.9302, Paraburkholderia_fungorum_MAG_07__testmultiplegenomes.RAST.CDS.9070, Paraburkholderia_fungorum_MAG_07__testmultiplegenomes.RAST.CDS.8627, Paraburkholderia_fungorum_MAG_07__testmultiplegenomes.RAST.CDS.9075, Paraburkholderia_fungorum_MAG_07__testmultiplegenomes.RAST.CDS.4601, Paraburkholderia_fungorum_MAG_07__testmultiplegenomes.RAST.CDS.6130, Paraburkholderia_fungorum_MAG_07__testmultiplegenomes.RAST.CDS.5992, Paraburkholderia_fungorum_MAG_07__testmultiplegenomes.RAST.CDS.6131, Paraburkholderia_fungorum_MAG_07__testmultiplegenomes.RAST.CDS.9076, Paraburkholderia_fungorum_MAG_07__testmultiplegenomes.RAST.CDS.6138, Paraburkholderia_fungorum_MAG_07__testmultiplegenomes.RAST.CDS.6136, Paraburkholderia_fungorum_MAG_07__testmultiplegenomes.RAST.CDS.9074, Paraburkholderia_fungorum_MAG_07__testmultiplegenomes.RAST.CDS.6135, Paraburkholderia_fungorum_MAG_07__testmultiplegenomes.RAST.CDS.6137, Paraburkholderia_fungorum_MAG_07__testmultiplegenomes.RAST.CDS.7196, Paraburkholderia_fungorum_MAG_07__testmultiplegenomes.RAST.CDS.1364, Paraburkholderia_fungorum_MAG_07__testmultiplegenomes.RAST.CDS.8483, Paraburkholderia_fungorum_MAG_07__testmultiplegenomes.RAST.CDS.4059, Paraburkholderia_fungorum_MAG_07__testmultiplegenomes.RAST.CDS.3570, Paraburkholderia_fungorum_MAG_07__testmultiplegenomes.RAST.CDS.5143, Paraburkholderia_fungorum_MAG_07__testmultiplegenomes.RAST.CDS.3997, Paraburkholderia_fungorum_MAG_07__testmultiplegenomes.RAST.CDS.292, Paraburkholderia_fungorum_MAG_07__testmultiplegenomes.RAST.CDS.1179, Paraburkholderia_fungorum_MAG_07__testmultiplegenomes.RAST.CDS.1781, Paraburkholderia_fungorum_MAG_07__testmultiplegenomes.RAST.CDS.5439, Paraburkholderia_fungorum_MAG_07__testmultiplegenomes.RAST.CDS.430, Paraburkholderia_fungorum_MAG_07__testmultiplegenomes.RAST.CDS.605, Paraburkholderia_fungorum_MAG_07__testmultiplegenomes.RAST.CDS.5255, Paraburkholderia_fungorum_MAG_07__testmultiplegenomes.RAST.CDS.891, Paraburkholderia_fungorum_MAG_07__testmultiplegenomes.RAST.CDS.3781, Paraburkholderia_fungorum_MAG_07__testmultiplegenomes.RAST.CDS.1558, Paraburkholderia_fungorum_MAG_07__testmultiplegenomes.RAST.CDS.5454, Paraburkholderia_fungorum_MAG_07__testmultiplegenomes.RAST.CDS.2887, Paraburkholderia_fungorum_MAG_07__testmultiplegenomes.RAST.CDS.981, Paraburkholderia_fungorum_MAG_07__testmultiplegenomes.RAST.CDS.6139, Paraburkholderia_fungorum_MAG_07__testmultiplegenomes.RAST.CDS.9072, Paraburkholderia_fungorum_MAG_07__testmultiplegenomes.RAST.CDS.6133

Subsystem: Histidine metabolism